Murein Recycling in Comamonas granuli NBRC 101663
Subsystem of EMBL GEMs Comamonas granuli NBRC 101663, a genome-scale metabolic model of Comamonas granuli NBRC 101663. It holds 31 reactions and 20 genes.
The model file names no subsystems; reactions are grouped by the subsystem or pathway that their identifiers have in BiGG, VMH, KEGG or MetaCyc, so a group may be only a fragment of its pathway.

reaction | equation | compartment | EC | gene rule | PMID
Murein D,D-endopeptidase (murein5px4p) (periplasm) | H2O + Two disacharide linked murein units, pentapeptide crosslinked tetrapeptide (A2pm->D-ala) (middle of chain) => Two linked disacharide pentapeptide and tetrapeptide murein units (uncrosslinked, middle of chain) | periplasm | - | WP_042424451.1 or WP_084690619.1 | -
Murein D,D-endopeptidase (murein4px4px4p) (periplasm) | H2O + Three disacharide linked murein units (tetrapeptide crosslinked tetrapeptide (A2pm->D-ala) & tetrapeptide corsslinked tetrapeptide (A2pm->D-ala)) (middle of chain) => Three disacharide linked murein units (tetrapeptide crosslinked tetrapeptide (A2pm->D-ala), one uncrosslinked tetrapaptide) (middle of chain) | periplasm | - | WP_042424451.1 or WP_084690619.1 | -
Murein lytic transglycosylase (murein4px4p4p) (periplasm) | Three disacharide linked murein units (tetrapeptide crosslinked tetrapeptide (A2pm->D-ala), one uncrosslinked tetrapaptide) (middle of chain) => N-Acetyl-D-glucosamine(anhydrous)N-Acetylmuramyl-tetrapeptide + Two disacharide linked murein units, tetrapeptide corsslinked tetrapeptide (A2pm->D-ala) (middle of chain) | periplasm | - | WP_042421545.1 or WP_042424054.1 or WP_042426455.1 or WP_042429002.1 or WP_084690618.1 | -
N-Acetyl-D-glucosamine(anhydrous)N-Acetylmuramyl-tetrapeptide amidase (periplasm) | N-Acetyl-D-glucosamine(anhydrous)N-Acetylmuramyl-tetrapeptide + H2O => L-alanine-D-glutamate-meso-2,6-diaminoheptanedioate-D-alanine + N-Acetyl-D-glucosamine(anhydrous)N-Acetylmuramic acid | periplasm | - | WP_042422598.1 | -
Tetrapeptide L,D-carboxypeptidase (periplasm) | L-alanine-D-glutamate-meso-2,6-diaminoheptanedioate-D-alanine + H2O => L-alanine-D-glutamate-meso-2,6-diaminoheptanedioate + D-Alanine | periplasm | - | - | -
Tripeptide (LalaDgluMdap) transport via ABC system (periplasm) | ATP [cytosol] + H2O [cytosol] + L-alanine-D-glutamate-meso-2,6-diaminoheptanedioate [periplasm] => L-alanine-D-glutamate-meso-2,6-diaminoheptanedioate [cytosol] + ADP [cytosol] + H+ [cytosol] + Phosphate [cytosol] | several | - | - | -
UDP-N-acetylmuramate:L-alanyl-gamma-D-glutamyl-meso-diaminopimelate ligase | L-alanine-D-glutamate-meso-2,6-diaminoheptanedioate + ATP + UDP-N-acetylmuramate => ADP + H+ + Phosphate + UDP-N-acetylmuramoyl-L-alanyl-D-gamma-glutamyl-meso-2,6-diaminopimelate | cytosol | - | WP_042428665.1 | -
GlcNAc-anhMurNAc transport in via proton symport (periplasm) | N-Acetyl-D-glucosamine(anhydrous)N-Acetylmuramic acid [periplasm] + H+ [periplasm] => N-Acetyl-D-glucosamine(anhydrous)N-Acetylmuramic acid [cytosol] + H+ [cytosol] | several | - | WP_042422192.1 | -
N-Acetyl-D-glucosamine(anhydrous)N-Acetylmuramyl beta -1,4-N-acetylglucosaminidase | N-Acetyl-D-glucosamine(anhydrous)N-Acetylmuramic acid + H2O => N-Acetyl-D-glucosamine + 1,6-anhydrous-N-Acetylmuramate | cytosol | - | WP_042425060.1 | -
N-acetylglucosamine kinase | N-Acetyl-D-glucosamine + ATP => N-Acetyl-D-glucosamine 6-phosphate + ADP + H+ | cytosol | 2.7.1.59 | - | -
1,6-anhydrous-N-Acetylmuramate kinase | 1,6-anhydrous-N-Acetylmuramate + ATP + H2O => N-acetylmuramate 6-phosphate + ADP + H+ | cytosol | - | WP_042424835.1 | -
GlcNAc-anhMurNAc tetrapeptide transport in via proton symport (periplasm) | N-Acetyl-D-glucosamine(anhydrous)N-Acetylmuramyl-tetrapeptide [periplasm] + H+ [periplasm] => N-Acetyl-D-glucosamine(anhydrous)N-Acetylmuramyl-tetrapeptide [cytosol] + H+ [cytosol] | several | - | WP_042422192.1 | -
N-Acetyl-D-glucosamine(anhydrous)N-Acetylmuramyl-tetrapeptide amidase | N-Acetyl-D-glucosamine(anhydrous)N-Acetylmuramyl-tetrapeptide + H2O => L-alanine-D-glutamate-meso-2,6-diaminoheptanedioate-D-alanine + N-Acetyl-D-glucosamine(anhydrous)N-Acetylmuramic acid | cytosol | - | WP_042428712.1 | -
Tetrapeptide L,D-carboxypeptidase | L-alanine-D-glutamate-meso-2,6-diaminoheptanedioate-D-alanine + H2O => L-alanine-D-glutamate-meso-2,6-diaminoheptanedioate + D-Alanine | cytosol | - | WP_084690583.1 | -
UDP-N-acetylmuramate:L-alanyl-gamma-D-glutamyl-meso-diaminopimelate-D-alanine ligase | L-alanine-D-glutamate-meso-2,6-diaminoheptanedioate-D-alanine + ATP + UDP-N-acetylmuramate => ADP + H+ + Phosphate + UDP-N-acetylmuramoyl-L-alanyl-D-gamma-glutamyl-meso-2,6-diaminopimelate-D-alanine | cytosol | - | WP_042428665.1 | -
UDP-N-acetylmuramoyl-L-alanyl-D-gamma-glutamyl-meso-2,6-diaminopimelate-D-alanine L,D-carboxypeptidase | H2O + UDP-N-acetylmuramoyl-L-alanyl-D-gamma-glutamyl-meso-2,6-diaminopimelate-D-alanine => D-Alanine + UDP-N-acetylmuramoyl-L-alanyl-D-gamma-glutamyl-meso-2,6-diaminopimelate | cytosol | - | WP_084690583.1 | -
N-Acetyl-D-glucosamine(anhydrous)N-Acetylmuramyl-tetrapeptide L,D-carboxypeptidase | N-Acetyl-D-glucosamine(anhydrous)N-Acetylmuramyl-tetrapeptide + H2O => D-Alanine + N-Acetyl-D-glucosamine(anhydrous)N-Acetylmuramyl-tripeptide | cytosol | - | WP_084690583.1 | -
N-Acetyl-D-glucosamine(anhydrous)N-Acetylmuramyl-tripeptide amidase | N-Acetyl-D-glucosamine(anhydrous)N-Acetylmuramyl-tripeptide + H2O => L-alanine-D-glutamate-meso-2,6-diaminoheptanedioate + N-Acetyl-D-glucosamine(anhydrous)N-Acetylmuramic acid | cytosol | - | WP_042428712.1 | -
N-Acetyl-D-glucosamine(anhydrous)N-Acetylmuramyl-tripeptide beta -1,4-N-acetylglucosaminidase | N-Acetyl-D-glucosamine(anhydrous)N-Acetylmuramyl-tripeptide + H2O => N-Acetyl-D-glucosamine + 1,6-anhydrous-N-Acetylmuramyl-tripeptide | cytosol | - | WP_042425060.1 | -
Anhydrous-N-Acetylmuramyl-tripeptide amidase | 1,6-anhydrous-N-Acetylmuramyl-tripeptide + H2O => L-alanine-D-glutamate-meso-2,6-diaminoheptanedioate + 1,6-anhydrous-N-Acetylmuramate | cytosol | - | WP_042428712.1 | -
N-Acetyl-D-glucosamine(anhydrous)N-Acetylmuramyl-tetrapeptide beta -1,4-N-acetylglucosaminidase | N-Acetyl-D-glucosamine(anhydrous)N-Acetylmuramyl-tetrapeptide + H2O => N-Acetyl-D-glucosamine + 1,6-anhydrous-N-Acetylmuramyl-tetrapeptide | cytosol | - | WP_042425060.1 | -
Anhydrous-N-Acetylmuramyl-tetrapeptide amidase | 1,6-anhydrous-N-Acetylmuramyl-tetrapeptide + H2O => L-alanine-D-glutamate-meso-2,6-diaminoheptanedioate-D-alanine + 1,6-anhydrous-N-Acetylmuramate | cytosol | - | WP_042428712.1 | -
Anhydrous-N-Acetylmuramyl-tetrapeptide L,D-carboxypeptidase | 1,6-anhydrous-N-Acetylmuramyl-tetrapeptide + H2O => D-Alanine + 1,6-anhydrous-N-Acetylmuramyl-tripeptide | cytosol | - | WP_084690583.1 | -
Murein D,D-endopeptidase (murein4px4p) (periplasm) | H2O + Two disacharide linked murein units, tetrapeptide corsslinked tetrapeptide (A2pm->D-ala) (middle of chain) => Two linked disacharide tetrapeptide murein units (uncrosslinked, middle of chain) | periplasm | - | WP_042424451.1 or WP_084690619.1 | -
Murein lytic transglycosylase (murein4p4p) (periplasm) | Two linked disacharide tetrapeptide murein units (uncrosslinked, middle of chain) => 2 N-Acetyl-D-glucosamine(anhydrous)N-Acetylmuramyl-tetrapeptide | periplasm | - | WP_042421545.1 or WP_042424054.1 or WP_042426455.1 or WP_042429002.1 or WP_084690618.1 | -
Murein L,D-endopeptidase (murein3px3p) (periplasm) | H2O + Two disacharide linked murein units, tripeptide crosslinked tripeptide (A2pm->A2pm) (middle of chain) => Two linked disacharide tripeptide murein units (uncrosslinked, middle of chain) | periplasm | - | WP_042424838.1 or WP_042424951.1 or WP_042425918.1 or WP_042425921.1 or WP_042427488.1 or WP_084690511.1 | -
Murein lytic transglycosylase (murein3p3p) (periplasm) | Two linked disacharide tripeptide murein units (uncrosslinked, middle of chain) => 2 N-Acetyl-D-glucosamine(anhydrous)N-Acetylmuramyl-tripeptide | periplasm | - | WP_042421545.1 or WP_042424054.1 or WP_042426455.1 or WP_042429002.1 or WP_084690618.1 | -
N-Acetyl-D-glucosamine(anhydrous)N-Acetylmuramyl-tripeptide amidase (periplasm) | N-Acetyl-D-glucosamine(anhydrous)N-Acetylmuramyl-tripeptide + H2O => L-alanine-D-glutamate-meso-2,6-diaminoheptanedioate + N-Acetyl-D-glucosamine(anhydrous)N-Acetylmuramic acid | periplasm | - | WP_042422598.1 | -
GlcNAc-anhMurNAc tripeptide transport in via proton symport (periplasm) | N-Acetyl-D-glucosamine(anhydrous)N-Acetylmuramyl-tripeptide [periplasm] + H+ [periplasm] => N-Acetyl-D-glucosamine(anhydrous)N-Acetylmuramyl-tripeptide [cytosol] + H+ [cytosol] | several | - | WP_042422192.1 | -
Murein L,D-endopeptidase (murein5px3p) (periplasm) | H2O + Two disacharide linked murein units, pentapeptide corsslinked tripeptide (A2pm->A2pm) (middle of chain) => Two linked disacharide pentapeptide and tripeptide murein units (uncrosslinked, middle of chain) | periplasm | - | WP_042424838.1 or WP_042424951.1 or WP_042425918.1 or WP_042425921.1 or WP_042427488.1 or WP_084690511.1 | -
Murein lytic transglycosylase (murein4p3p) (periplasm) | Two linked disacharide tetrapeptide and tripeptide murein units (uncrosslinked, middle of chain) => N-Acetyl-D-glucosamine(anhydrous)N-Acetylmuramyl-tripeptide + N-Acetyl-D-glucosamine(anhydrous)N-Acetylmuramyl-tetrapeptide | periplasm | - | WP_042421545.1 or WP_042424054.1 or WP_042426455.1 or WP_042429002.1 or WP_084690618.1 | -